Organism: Shouchella clausii KSM-K16. Proteins placed by automatic annotation (unreviewed entries).

Sub-pathway: L-kynurenine from L-tryptophan
Step 1 of 2: tryptophan 2,3-dioxygenase (EC 1.13.11.11). Genes: kynA (ABC0653, Q5WKB3)
  L-tryptophan + O2 = N-formyl-L-kynurenine [RHEA:24536]
Step 2 of 2: arylformamidase (EC 3.5.1.9). Genes: kynB (ABC0652, Q5WKB4)
  N-formyl-L-kynurenine + H2O = L-kynurenine + formate + H(+) [RHEA:13009]

Pathway: L-tryptophan degradation via kynurenine pathway (amino-acid degradation) in Shouchella clausii KSM-K16.
